methylhalides biosynthesis (plants)

Organism: Brachypodium distachyon
Source: BrachypodiumCyc table of 20230103 (computationally predicted pathway/genome database)

Steps:
1. S-adenosyl-L-methionine + chloride => S-adenosyl-L-homocysteine + methyl chloride (EC 2.1.1.165; RXN-11267)
   no enzyme is linked to this step in the database
2. S-adenosyl-L-methionine + iodide => S-adenosyl-L-homocysteine + methyl iodide (EC 2.1.1.165; RXN-11241)
   enzyme: halide ion methyltransferase, encoded by Bradi1g49130
3. S-adenosyl-L-methionine + bromide => S-adenosyl-L-homocysteine + methyl bromide (EC 2.1.1.165; RXN-11268)
   no enzyme is linked to this step in the database
   follows step 1

Genes (1): Bradi1g49130

Identifier: PWY-6730
Synonyms: biogenesis of methylhalides (plants)
Pathway class: Other Biosynthesis
Evidence in the reference record: computational

Summary (from the reference record of this pathway):
In recent years the destruction of the ozone layer due to the action of halogen radicals and its negative effects on earth has occupied scientific and popular imagination. Methyl halides from biogenic emissions are the main transporters of halogen radicals from the atmosphere to stratosphere. Of the halides, methyl chloride is the most abundant and is released from specific fungi and plants and by the burning of biomass. methyl bromide, which was extensively used as a soil fumigant and is known to strongly deplete stratospheric ozone, has been prohibited in recent times, but is produced by some marine organisms. methyl iodide has lesser half life that methyl chloride and methyl bromide but is known to affect the formation of marine aerosol formation and cloud condensation nuclei [PMID 10508052]. The anthropogenic, marine and terrestrial biogenic sources of halides are known [PMID 11791711, 10508052], but the mechanisms of biosynthesis are poorly understood. The enzymes involved are halide ion methyltransferase (HMT) and halide/thiol methyltransferase (HTMT). Several flowering plant families are involved in the formation of methyl halides [PMID 2371563, 7721844].
